5 > 6 > 3 > 1 > 1 > 1 > 1
Solanum tuberosum, MapMan bin assignment (Mercator4 v7, UniTato)

Identifier: 5.6.3.1.1.1.1
Parent bin: 5 > 6 > 3 > 1 > 1 > 1

Genes assigned to this bin (18):
- PGSC0003DMG400020875
- Soltu.DM.01G010240
- Soltu.DM.01G012000
- Soltu.DM.01G013790
- Soltu.DM.01G013800
- Soltu.DM.01G036110
- Soltu.DM.02G012440
- Soltu.DM.02G032950
- Soltu.DM.03G036600
- Soltu.DM.04G001320
- Soltu.DM.05G002210
- Soltu.DM.05G006800
- Soltu.DM.06G022490
- Soltu.DM.10G018550
- Soltu.DM.11G010070
- Soltu.DM.11G010080
- Soltu.DM.12G009570
- Sotub01g011420
